Secondary metabolism > terpenoids
Oropetium thomaeum, MapMan bin assignment (PLAZA 5.0)

Identifier: 9.1
Parent bin: Secondary metabolism
Child terms with annotated genes: Secondary metabolism > terpenoids > mevalonate pathway (12); Secondary metabolism > terpenoids > methylerythritol phosphate (MEP) pathway (12); Secondary metabolism > terpenoids > isoprenyl diphosphate biosynthesis (9); Secondary metabolism > terpenoids > terpene biosynthesis (17); Secondary metabolism > terpenoids > cycloartenol biosynthesis (3); Secondary metabolism > terpenoids > carotenoid biosynthesis (21)

Secondary metabolism > terpenoids > mevalonate pathway (12):
Ot_Chr5_gn36028, Ot_Chr3_g06901, Ot_Chr10_gn30043, Ot_Chr1_gn31483, Ot_Chr7_gn38078, Ot_Chr2_g05489, Ot_Chr5_g03223, Ot_Chr9_g14806, Ot_Chr4_g21385, Ot_Chr2_g06637, Ot_Chr4_g00718, Ot_Chr7_g26449

Secondary metabolism > terpenoids > methylerythritol phosphate (MEP) pathway (12):
Ot_Chr10_g25999, Ot_Chr10_gn30063, Ot_Chr1_g02690, Ot_Chr1_g21133, Ot_Chr3_g06877, Ot_Chr3_g13029, Ot_Chr3_g18606, Ot_Chr4_g07457, Ot_Chr5_g05106, Ot_Chr7_g10401, Ot_Chr7_g23092, Ot_Un66_gn41075

Secondary metabolism > terpenoids > isoprenyl diphosphate biosynthesis (9):
Ot_Chr5_gn36260, Ot_Chr6_gn37099, Ot_Chr7_g16650, Ot_Chr6_g01928, Ot_Chr3_g11508, Ot_Chr5_g14097, Ot_Chr3_g26378, Ot_Chr1_g21189, Ot_Chr3_g09770

Secondary metabolism > terpenoids > terpene biosynthesis (17):
Ot_Chr9_g13967, Ot_Chr2_g06785, Ot_Chr1_g11131, Ot_Chr1_gn30550, Ot_Chr1_gn30554, Ot_Chr5_g03255, Ot_Chr2_gn32764, Ot_Chr9_g23338, Ot_Chr9_g23208, Ot_Chr1_g14329, Ot_Chr2_gn32345, Ot_Chr1_gn31391, Ot_Chr1_g14199, Ot_Chr9_g27612, Ot_Chr5_g03551, Ot_Chr1_g11152, Ot_Chr3_g12618

Secondary metabolism > terpenoids > cycloartenol biosynthesis (3):
Ot_Chr1_gn31391 Ot_Chr4_g00588 Ot_Chr4_g07918

Secondary metabolism > terpenoids > carotenoid biosynthesis (21):
Ot_Chr10_g26041, Ot_Chr10_g26131, Ot_Chr10_g26484, Ot_Chr10_gn30096, Ot_Chr1_g04657, Ot_Chr1_g09378, Ot_Chr1_g18329, Ot_Chr1_g18443, Ot_Chr1_g19319, Ot_Chr1_g22033, Ot_Chr2_g06143, Ot_Chr2_g06439, Ot_Chr3_g07006, Ot_Chr3_g19576, Ot_Chr4_g00297, Ot_Chr4_g22577, Ot_Chr6_g01460, Ot_Chr6_g08832, Ot_Chr6_g20759, Ot_Chr7_g04793, Ot_Un1_g16450
